# LOC103836150 targets (part 2 of 2)

Organism: Brassica rapa
Source: PlantRegMap

Genes with the motif in their promoter, continued:
LOC103850956, LOC103850961, LOC103850974, LOC103850975, LOC103850981, LOC103850995, LOC103851009, LOC103851018, LOC103851021, LOC103851022, LOC103851028, LOC103851032, LOC103851038, LOC103851069, LOC103851114, LOC103851121, LOC103851136, LOC103851166, LOC103851184, LOC103851194, LOC103851210, LOC103851214, LOC103851268, LOC103851301, LOC103851306,
LOC103851314, LOC103851319, LOC103851333, LOC103851385, LOC103851414, LOC103851434, LOC103851478, LOC103851524, LOC103851526, LOC103851547, LOC103851552, LOC103851571, LOC103851595, LOC103851621, LOC103851633, LOC103851636, LOC103851721, LOC103851724, LOC103851725, LOC103851782, LOC103851798, LOC103851800, LOC103851811, LOC103851923, LOC103851944,
LOC103852014, LOC103852053, LOC103852069, LOC103852163, LOC103852164, LOC103852211, LOC103852255, LOC103852327, LOC103852360, LOC103852377, LOC103852413, LOC103852481, LOC103852495, LOC103852532, LOC103852551, LOC103852552, LOC103852628, LOC103852670, LOC103852672, LOC103852717, LOC103852725, LOC103852735, LOC103852741, LOC103852746, LOC103852748,
LOC103852777, LOC103852783, LOC103852784, LOC103852797, LOC103852906, LOC103852910, LOC103852919, LOC103852968, LOC103852970, LOC103852991, LOC103853005, LOC103853018, LOC103853027, LOC103853040, LOC103853068, LOC103853070, LOC103853073, LOC103853082, LOC103853087, LOC103853090, LOC103853091, LOC103853097, LOC103853142, LOC103853172, LOC103853240,
LOC103853282, LOC103853336, LOC103853337, LOC103853367, LOC103853371, LOC103853391, LOC103853439, LOC103853469, LOC103853474, LOC103853496, LOC103853504, LOC103853510, LOC103853551, LOC103853559, LOC103853586, LOC103853685, LOC103853711, LOC103853737, LOC103853757, LOC103853772, LOC103853782, LOC103853796, LOC103853807, LOC103853829, LOC103853831,
LOC103853857, LOC103853859, LOC103853864, LOC103853865, LOC103853871, LOC103853935, LOC103853946, LOC103853947, LOC103853973, LOC103854066, LOC103854078, LOC103854114, LOC103854137, LOC103854159, LOC103854160, LOC103854213, LOC103854243, LOC103854266, LOC103854273, LOC103854307, LOC103854308, LOC103854315, LOC103854339, LOC103854362, LOC103854382,
LOC103854423, LOC103854427, LOC103854435, LOC103854436, LOC103854442, LOC103854445, LOC103854459, LOC103854463, LOC103854464, LOC103854469, LOC103854470, LOC103854496, LOC103854514, LOC103854554, LOC103854579, LOC103854585, LOC103854596, LOC103854654, LOC103854661, LOC103854694, LOC103854704, LOC103854751, LOC103854754, LOC103854771, LOC103854779,
LOC103854795, LOC103854835, LOC103854862, LOC103854863, LOC103854898, LOC103854912, LOC103854940, LOC103854965, LOC103854978, LOC103854982, LOC103855011, LOC103855039, LOC103855111, LOC103855115, LOC103855120, LOC103855122, LOC103855123, LOC103855124, LOC103855131, LOC103855135, LOC103855136, LOC103855144, LOC103855172, LOC103855180, LOC103855195,
LOC103855214, LOC103855215, LOC103855250, LOC103855251, LOC103855275, LOC103855296, LOC103855357, LOC103855382, LOC103855392, LOC103855399, LOC103855404, LOC103855419, LOC103855447, LOC103855455, LOC103855458, LOC103855534, LOC103855542, LOC103855544, LOC103855562, LOC103855617, LOC103855618, LOC103855636, LOC103855651, LOC103855656, LOC103855666,
LOC103855684, LOC103855689, LOC103855691, LOC103855693, LOC103855704, LOC103855705, LOC103855710, LOC103855715, LOC103855751, LOC103855762, LOC103855766, LOC103855785, LOC103855789, LOC103855791, LOC103855811, LOC103855817, LOC103855818, LOC103855835, LOC103855851, LOC103855853, LOC103855860, LOC103855867, LOC103855880, LOC103855882, LOC103855911,
LOC103855936, LOC103855939, LOC103855940, LOC103855984, LOC103855991, LOC103856003, LOC103856048, LOC103856098, LOC103856112, LOC103856126, LOC103856148, LOC103856229, LOC103856249, LOC103856268, LOC103856291, LOC103856301, LOC103856302, LOC103856312, LOC103856328, LOC103856359, LOC103856361, LOC103856362, LOC103856377, LOC103856383, LOC103856413,
LOC103856461, LOC103856496, LOC103856511, LOC103856530, LOC103856545, LOC103856576, LOC103856599, LOC103856652, LOC103856669, LOC103856671, LOC103856689, LOC103856694, LOC103856733, LOC103856736, LOC103856750, LOC103856784, LOC103856800, LOC103856817, LOC103856830, LOC103856835, LOC103856836, LOC103856869, LOC103856880, LOC103856901, LOC103856956,
LOC103856966, LOC103856985, LOC103856991, LOC103857010, LOC103857059, LOC103857063, LOC103857077, LOC103857079, LOC103857084, LOC103857128, LOC103857134, LOC103857146, LOC103857179, LOC103857182, LOC103857198, LOC103857201, LOC103857221, LOC103857233, LOC103857248, LOC103857283, LOC103857317, LOC103857332, LOC103857342, LOC103857361, LOC103857365,
LOC103857373, LOC103857389, LOC103857402, LOC103857406, LOC103857409, LOC103857487, LOC103857495, LOC103857555, LOC103857589, LOC103857592, LOC103857595, LOC103857657, LOC103857686, LOC103857698, LOC103857702, LOC103857705, LOC103857739, LOC103857754, LOC103857774, LOC103857808, LOC103857823, LOC103857886, LOC103857911, LOC103857936, LOC103857938,
LOC103858084, LOC103858106, LOC103858108, LOC103858112, LOC103858114, LOC103858123, LOC103858130, LOC103858142, LOC103858212, LOC103858237, LOC103858246, LOC103858341, LOC103858351, LOC103858446, LOC103858461, LOC103858470, LOC103858530, LOC103858562, LOC103858583, LOC103858588, LOC103858625, LOC103858645, LOC103858650, LOC103858675, LOC103858717,
LOC103858739, LOC103858760, LOC103858771, LOC103858832, LOC103858872, LOC103858885, LOC103858886, LOC103858887, LOC103858889, LOC103858892, LOC103858968, LOC103858979, LOC103858995, LOC103859035, LOC103859044, LOC103859047, LOC103859052, LOC103859054, LOC103859078, LOC103859089, LOC103859109, LOC103859118, LOC103859125, LOC103859143, LOC103859161,
LOC103859166, LOC103859167, LOC103859205, LOC103859236, LOC103859265, LOC103859270, LOC103859285, LOC103859287, LOC103859288, LOC103859290, LOC103859302, LOC103859307, LOC103859308, LOC103859322, LOC103859328, LOC103859331, LOC103859346, LOC103859358, LOC103859360, LOC103859370, LOC103859388, LOC103859404, LOC103859410, LOC103859417, LOC103859418,
LOC103859512, LOC103859539, LOC103859543, LOC103859547, LOC103859570, LOC103859609, LOC103859616, LOC103859620, LOC103859623, LOC103859653, LOC103859682, LOC103859683, LOC103859688, LOC103859693, LOC103859694, LOC103859699, LOC103859706, LOC103859718, LOC103859719, LOC103859748, LOC103859753, LOC103859802, LOC103859808, LOC103859810, LOC103859819,
LOC103859830, LOC103859835, LOC103859864, LOC103859886, LOC103859987, LOC103859993, LOC103860007, LOC103860027, LOC103860031, LOC103860037, LOC103860041, LOC103860065, LOC103860081, LOC103860084, LOC103860140, LOC103860142, LOC103860154, LOC103860158, LOC103860178, LOC103860255, LOC103860256, LOC103860306, LOC103860312, LOC103860324, LOC103860331,
LOC103860359, LOC103860366, LOC103860409, LOC103860438, LOC103860443, LOC103860475, LOC103860480, LOC103860481, LOC103860528, LOC103860539, LOC103860555, LOC103860557, LOC103860558, LOC103860626, LOC103860632, LOC103860642, LOC103860646, LOC103860670, LOC103860678, LOC103860716, LOC103860822, LOC103860832, LOC103860842, LOC103860860, LOC103860867,
LOC103860875, LOC103860910, LOC103860920, LOC103860950, LOC103860955, LOC103860999, LOC103861018, LOC103861020, LOC103861031, LOC103861038, LOC103861051, LOC103861056, LOC103861092, LOC103861112, LOC103861118, LOC103861119, LOC103861128, LOC103861170, LOC103861214, LOC103861225, LOC103861259, LOC103861269, LOC103861294, LOC103861347, LOC103861353,
LOC103861376, LOC103861382, LOC103861410, LOC103861412, LOC103861417, LOC103861432, LOC103861503, LOC103861510, LOC103861521, LOC103861556, LOC103861567, LOC103861568, LOC103861569, LOC103861602, LOC103861632, LOC103861663, LOC103861671, LOC103861688, LOC103861699, LOC103861700, LOC103861747, LOC103861795, LOC103861829, LOC103861891, LOC103861950,
LOC103862010, LOC103862121, LOC103862122, LOC103862123, LOC103862163, LOC103862221, LOC103862248, LOC103862267, LOC103862295, LOC103862307, LOC103862311, LOC103862325, LOC103862326, LOC103862368, LOC103862372, LOC103862412, LOC103862425, LOC103862440, LOC103862472, LOC103862481, LOC103862536, LOC103862551, LOC103862565, LOC103862582, LOC103862586,
LOC103862591, LOC103862612, LOC103862613, LOC103862637, LOC103862644, LOC103862645, LOC103862694, LOC103862709, LOC103862716, LOC103862719, LOC103862766, LOC103862788, LOC103862789, LOC103862805, LOC103862810, LOC103862838, LOC103862879, LOC103862891, LOC103862892, LOC103862898, LOC103862903, LOC103862937, LOC103862969, LOC103862997, LOC103863026,
LOC103863044, LOC103863090, LOC103863092, LOC103863096, LOC103863123, LOC103863131, LOC103863191, LOC103863193, LOC103863245, LOC103863268, LOC103863278, LOC103863298, LOC103863309, LOC103863310, LOC103863311, LOC103863315, LOC103863369, LOC103863374, LOC103863384, LOC103863387, LOC103863405, LOC103863414, LOC103863416, LOC103863418, LOC103863423,
LOC103863424, LOC103863425, LOC103863426, LOC103863427, LOC103863428, LOC103863434, LOC103863465, LOC103863467, LOC103863469, LOC103863485, LOC103863493, LOC103863495, LOC103863507, LOC103863525, LOC103863527, LOC103863545, LOC103863604, LOC103863623, LOC103863636, LOC103863681, LOC103863757, LOC103863783, LOC103863799, LOC103863818, LOC103863841,
LOC103863851, LOC103863872, LOC103863892, LOC103863893, LOC103863913, LOC103863920, LOC103863934, LOC103863965, LOC103863997, LOC103864006, LOC103864059, LOC103864083, LOC103864114, LOC103864116, LOC103864129, LOC103864168, LOC103864169, LOC103864186, LOC103864187, LOC103864199, LOC103864211, LOC103864244, LOC103864250, LOC103864256, LOC103864263,
LOC103864265, LOC103864270, LOC103864293, LOC103864305, LOC103864310, LOC103864319, LOC103864356, LOC103864421, LOC103864425, LOC103864449, LOC103864462, LOC103864493, LOC103864509, LOC103864589, LOC103864666, LOC103864677, LOC103864679, LOC103864688, LOC103864699, LOC103864713, LOC103864733, LOC103864743, LOC103864765, LOC103864829, LOC103864840,
LOC103864851, LOC103864853, LOC103864854, LOC103864859, LOC103864885, LOC103864896, LOC103864942, LOC103864981, LOC103865027, LOC103865051, LOC103865085, LOC103865096, LOC103865118, LOC103865132, LOC103865156, LOC103865170, LOC103865201, LOC103865210, LOC103865217, LOC103865245, LOC103865246, LOC103865258, LOC103865265, LOC103865268, LOC103865282,
LOC103865283, LOC103865289, LOC103865332, LOC103865336, LOC103865340, LOC103865346, LOC103865356, LOC103865367, LOC103865438, LOC103865453, LOC103865454, LOC103865465, LOC103865487, LOC103865496, LOC103865518, LOC103865520, LOC103865552, LOC103865558, LOC103865567, LOC103865588, LOC103865589, LOC103865593, LOC103865594, LOC103865638, LOC103865643,
LOC103865658, LOC103865667, LOC103865681, LOC103865682, LOC103865701, LOC103865722, LOC103865723, LOC103865728, LOC103865746, LOC103865796, LOC103865810, LOC103865814, LOC103865826, LOC103865917, LOC103865927, LOC103865938, LOC103865941, LOC103865942, LOC103865949, LOC103865981, LOC103865990, LOC103865991, LOC103866010, LOC103866015, LOC103866031,
LOC103866115, LOC103866117, LOC103866118, LOC103866119, LOC103866123, LOC103866152, LOC103866177, LOC103866186, LOC103866190, LOC103866193, LOC103866208, LOC103866217, LOC103866222, LOC103866237, LOC103866315, LOC103866353, LOC103866360, LOC103866366, LOC103866370, LOC103866385, LOC103866388, LOC103866406, LOC103866410, LOC103866446, LOC103866448,
LOC103866451, LOC103866475, LOC103866480, LOC103866492, LOC103866504, LOC103866516, LOC103866559, LOC103866593, LOC103866596, LOC103866607, LOC103866623, LOC103866668, LOC103866669, LOC103866672, LOC103866674, LOC103866694, LOC103866700, LOC103866724, LOC103866760, LOC103866772, LOC103866774, LOC103866795, LOC103866831, LOC103866842, LOC103866852,
LOC103866875, LOC103866896, LOC103866925, LOC103866930, LOC103866931, LOC103866932, LOC103866953, LOC103866962, LOC103866964, LOC103866967, LOC103866968, LOC103866970, LOC103866981, LOC103866988, LOC103866990, LOC103866993, LOC103867008, LOC103867038, LOC103867039, LOC103867057, LOC103867060, LOC103867094, LOC103867141, LOC103867174, LOC103867175,
LOC103867182, LOC103867193, LOC103867200, LOC103867243, LOC103867244, LOC103867272, LOC103867312, LOC103867325, LOC103867326, LOC103867344, LOC103867376, LOC103867390, LOC103867391, LOC103867427, LOC103867435, LOC103867468, LOC103867517, LOC103867518, LOC103867519, LOC103867521, LOC103867522, LOC103867525, LOC103867559, LOC103867561, LOC103867563,
LOC103867565, LOC103867571, LOC103867581, LOC103867589, LOC103867593, LOC103867632, LOC103867672, LOC103867715, LOC103867755, LOC103867763, LOC103867792, LOC103867818, LOC103867839, LOC103867846, LOC103867877, LOC103867912, LOC103867948, LOC103867968, LOC103868071, LOC103868110, LOC103868132, LOC103868135, LOC103868152, LOC103868169, LOC103868179,
LOC103868191, LOC103868192, LOC103868194, LOC103868198, LOC103868205, LOC103868237, LOC103868271, LOC103868278, LOC103868307, LOC103868329, LOC103868359, LOC103868364, LOC103868366, LOC103868372, LOC103868377, LOC103868378, LOC103868380, LOC103868382, LOC103868409, LOC103868420, LOC103868435, LOC103868442, LOC103868445, LOC103868550, LOC103868560,
LOC103868617, LOC103868618, LOC103868629, LOC103868639, LOC103868649, LOC103868680, LOC103868691, LOC103868701, LOC103868710, LOC103868719, LOC103868724, LOC103868731, LOC103868775, LOC103868841, LOC103868847, LOC103868849, LOC103868869, LOC103868872, LOC103868878, LOC103868908, LOC103868924, LOC103868925, LOC103868926, LOC103868947, LOC103868950,
LOC103868951, LOC103868954, LOC103868962, LOC103868966, LOC103868987, LOC103869034, LOC103869093, LOC103869103, LOC103869122, LOC103869125, LOC103869148, LOC103869151, LOC103869200, LOC103869210, LOC103869257, LOC103869265, LOC103869332, LOC103869333, LOC103869338, LOC103869367, LOC103869412, LOC103869420, LOC103869423, LOC103869427, LOC103869481,
LOC103869482, LOC103869485, LOC103869490, LOC103869515, LOC103869529, LOC103869532, LOC103869570, LOC103869578, LOC103869586, LOC103869600, LOC103869601, LOC103869612, LOC103869613, LOC103869635, LOC103869664, LOC103869669, LOC103869713, LOC103869740, LOC103869782, LOC103869793, LOC103869796, LOC103869816, LOC103869852, LOC103869865, LOC103869882,
LOC103869925, LOC103869937, LOC103869952, LOC103869991, LOC103870000, LOC103870005, LOC103870046, LOC103870083, LOC103870104, LOC103870176, LOC103870196, LOC103870207, LOC103870208, LOC103870223, LOC103870252, LOC103870253, LOC103870262, LOC103870264, LOC103870277, LOC103870278, LOC103870297, LOC103870318, LOC103870345, LOC103870346, LOC103870348,
LOC103870366, LOC103870372, LOC103870376, LOC103870381, LOC103870456, LOC103870457, LOC103870468, LOC103870491, LOC103870492, LOC103870511, LOC103870518, LOC103870530, LOC103870533, LOC103870544, LOC103870585, LOC103870619, LOC103870623, LOC103870637, LOC103870658, LOC103870670, LOC103870671, LOC103870682, LOC103870725, LOC103870751, LOC103870754,
LOC103870774, LOC103870778, LOC103870806, LOC103870837, LOC103870839, LOC103870852, LOC103870856, LOC103870857, LOC103870877, LOC103870888, LOC103870893, LOC103870894, LOC103870907, LOC103870939, LOC103870940, LOC103870942, LOC103870950, LOC103870951, LOC103870955, LOC103870970, LOC103870976, LOC103870988, LOC103870995, LOC103871013, LOC103871077,
LOC103871078, LOC103871082, LOC103871124, LOC103871190, LOC103871228, LOC103871266, LOC103871274, LOC103871282, LOC103871341, LOC103871371, LOC103871373, LOC103871408, LOC103871418, LOC103871434, LOC103871454, LOC103871455, LOC103871465, LOC103871480, LOC103871481, LOC103871526, LOC103871528, LOC103871542, LOC103871554, LOC103871562, LOC103871563,
LOC103871569, LOC103871578, LOC103871591, LOC103871616, LOC103871645, LOC103871666, LOC103871674, LOC103871750, LOC103871760, LOC103871797, LOC103871799, LOC103871813, LOC103871823, LOC103871832, LOC103871833, LOC103871838, LOC103871856, LOC103871858, LOC103871868, LOC103871884, LOC103871885, LOC103871886, LOC103871895, LOC103871898, LOC103871921,
LOC103871965, LOC103871996, LOC103871998, LOC103872000, LOC103872038, LOC103872053, LOC103872080, LOC103872088, LOC103872090, LOC103872137, LOC103872184, LOC103872207, LOC103872224, LOC103872275, LOC103872306, LOC103872332, LOC103872338, LOC103872387, LOC103872390, LOC103872404, LOC103872430, LOC103872473, LOC103872512, LOC103872522, LOC103872578,
LOC103872589, LOC103872591, LOC103872617, LOC103872636, LOC103872665, LOC103872679, LOC103872705, LOC103872712, LOC103872715, LOC103872745, LOC103872759, LOC103872760, LOC103872775, LOC103872803, LOC103872808, LOC103872827, LOC103872842, LOC103872921, LOC103872923, LOC103872931, LOC103872970, LOC103873001, LOC103873002, LOC103873014, LOC103873036,
LOC103873038, LOC103873039, LOC103873046, LOC103873049, LOC103873058, LOC103873088, LOC103873107, LOC103873158, LOC103873183, LOC103873199, LOC103873201, LOC103873205, LOC103873237, LOC103873266, LOC103873270, LOC103873350, LOC103873351, LOC103873357, LOC103873358, LOC103873364, LOC103873368, LOC103873391, LOC103873393, LOC103873416, LOC103873463,
LOC103873472, LOC103873562, LOC103873595, LOC103873599, LOC103873639, LOC103873667, LOC103873704, LOC103873710, LOC103873718, LOC103873721, LOC103873726, LOC103873729, LOC103873745, LOC103873746, LOC103873747, LOC103873754, LOC103873761, LOC103873784, LOC103873795, LOC103873845, LOC103873859, LOC103873861, LOC103873863, LOC103873898, LOC103873906,
LOC103873938, LOC103873959, LOC103873976, LOC103873979, LOC103874018, LOC103874021, LOC103874039, LOC103874041, LOC103874042, LOC103874048, LOC103874125, LOC103874132, LOC103874138, LOC103874146, LOC103874147, LOC103874158, LOC103874163, LOC103874196, LOC103874198, LOC103874199, LOC103874210, LOC103874221, LOC103874225, LOC103874251, LOC103874255,
LOC103874289, LOC103874297, LOC103874301, LOC103874302, LOC103874303, LOC103874304, LOC103874313, LOC103874314, LOC103874316, LOC103874319, LOC103874327, LOC103874356, LOC103874363, LOC103874375, LOC103874390, LOC103874402, LOC103874426, LOC103874437, LOC103874445, LOC103874465, LOC103874474, LOC103874487, LOC103874490, LOC103874510, LOC103874523,
LOC103874525, LOC103874539, LOC103874540, LOC103874559, LOC103874564, LOC103874612, LOC103874628, LOC103874637, LOC103874641, LOC103874646, LOC103874667, LOC103874675, LOC103874699, LOC103874739, LOC103874743, LOC103874756, LOC103874769, LOC103874799, LOC103874812, LOC103874821, LOC103874830, LOC103874878, LOC103874889, LOC103874902, LOC103874907,
LOC103874931, LOC103874969, LOC103874988, LOC103874990, LOC103875035, LOC103875060, LOC103875075, LOC103875117, LOC103875140, LOC103875164, LOC103875168, LOC103875172, LOC103875197, LOC103875220, LOC103875226, LOC103875259, LOC103875260, LOC103875335, LOC103875378, LOC103875379, LOC103875380, LOC103875388, LOC103875416, LOC103875430, LOC103875439,
LOC103875460, MIR5724, TRNAA-AGC, TRNAA-CGC, TRNAA-UGC, TRNAC-GCA, TRNAD-GUC, TRNAE-CUC, TRNAE-UUC, TRNAG-GCC, TRNAH-GUG, TRNAI-UAU, TRNAK-UUU, TRNAL-AAG, TRNAL-CAG, TRNAM-CAU, TRNAN-GUU, TRNAP-CGG, TRNAP-UGG, TRNAQ-CUG, TRNAQ-UUG, TRNAR-ACG, TRNAR-CCU, TRNAS-CGA, TRNAS-GCU,
TRNAS-UGA, TRNAT-AGU, TRNAT-CGU, TRNAT-UGU, TRNAV-AAC, TRNAV-UAC, TRNAW-CCA, TRNAY-GUA
